One subsystem of EMBL GEMs Colwellia chukchiensis CGMCC1 9127, a genome-scale metabolic model of Colwellia chukchiensis CGMCC1 9127: 3 reactions and 3 genes.
The model file names no subsystems; reactions are grouped by the subsystem or pathway that their identifiers have in BiGG, VMH, KEGG or MetaCyc, so a group may be only a fragment of its pathway.

reaction | equation | compartment | EC | gene rule | PMID
Glycine C acetyltransferase  irreversible | L-2-Amino-3-oxobutanoate + Coenzyme A => Acetyl-CoA + Glycine | cytosol | 2.3.1.37 | WP_085285492.1 | -
L-allo-Threonine Aldolase | L-Allo-threonine => Acetaldehyde + Glycine | cytosol | 4.1.2.5 | WP_085282187.1 or WP_085283906.1 | -
Threonine aldolase | L-Threonine => Acetaldehyde + Glycine | cytosol | 4.1.2.5 | WP_085282187.1 or WP_085283906.1 | -

Subsystem: Glycine, serine, alanine, and threonine metabolism